Organism: Eutrema salsugineum
Source: EsalsugineumCyc enzyme list, placed on PMN pathways by enzyme name (computationally predicted pathway/genome database)

Reaction steps:
1. H+ + L-serine => ethanolamine + CO2 (EC 4.1.1)
   no enzyme is linked to this step in the database
2. ethanolamine + ATP => H+ + O-phosphoethanolamine + ADP (EC 2.7.1.82)
   enzyme: ethanolamine kinase, encoded by THHALV10018799M.G, THHALV10018814M.G, THHALV10029409M.G, THHALV10008064M.G, THHALV10002015M.G, THHALV10019586M.G
3. S-adenosyl-L-methionine + O-phosphoethanolamine => H+ + S-adenosyl-L-homocysteine + N-methylethanolamine phosphate (EC 2.1.1.103)
   enzyme: phosphoethanolamine N-methyltransferase, encoded by THHALV10020595M.G, THHALV10013004M.G, THHALV10012860M.G, THHALV10012068M.G, THHALV10011451M.G, THHALV10016330M.G, THHALV10007078M.G, THHALV10018431M.G
4. S-adenosyl-L-methionine + N-methylethanolamine phosphate => H+ + N-dimethylethanolamine phosphate + S-adenosyl-L-homocysteine (EC 2.1.1.103)
   no enzyme is linked to this step in the database
5. S-adenosyl-L-methionine + N-dimethylethanolamine phosphate => H+ + phosphocholine + S-adenosyl-L-homocysteine (EC 2.1.1.103)
   no enzyme is linked to this step in the database
6. phosphocholine + H2O => choline + phosphate (EC 3.1.3.75; location: periplasm (sensu Gram-negative Bacteria))
   enzyme: phosphocholine phosphatase, encoded by THHALV10008386M.G

Genes (15): THHALV10018799M.G, THHALV10018814M.G, THHALV10029409M.G, THHALV10008064M.G, THHALV10002015M.G, THHALV10019586M.G, THHALV10020595M.G, THHALV10013004M.G, THHALV10012860M.G, THHALV10012068M.G, THHALV10011451M.G, THHALV10016330M.G, THHALV10007078M.G, THHALV10018431M.G, THHALV10008386M.G

Pathway name: choline biosynthesis I

Identifier: PWY-3385
Pathway class: Choline Biosynthesis
Part of: superpathway of choline biosynthesis
Linked pathways: phosphocholine -> choline biosynthesis III; choline -> glycine betaine biosynthesis III (plants)
Evidence in the reference record: computational
References: PMID 7748903

Summary (from the reference record of this pathway):
General information: Choline is a fundamental metabolite in plants because of its contribution to the synthesis of the membrane phospholipid phosphatidylcholine, which accounts for 40 to 60% of lipids in non-plastid plant membranes [PMID 12215503]. Choline is also a precursor for the formation of glycine betaine (glycine betaine biosynthesis III (plants)) in certain plants such as spinach, where this osmoprotectant is accumulated and confers also tolerance to salinity, drought, and other environmental stresses. In addition choline has been recognized as an essential nutrient for humans [PMID 11481443]. The choline biosynthetic pathway enables plants to decouple choline synthesis from lipid metabolism (Kennedy pathway - diacylglycerol and triacylglycerol biosynthesis) and provides them with the metabolic flexibility to adapt to environmental conditions where large and variable amounts of choline are beneficial for survival [PMID 11461929]. Pathway information: The first step in choline biosynthesis is the direct decarboxylation of serine to ethanolamine [PMID 11461929], which is catalyzed by a serine decarboxylase unique to plants [PMID 14634155]. Ethanolamine is widely recognized as the entrance compound to choline biosynthesis. The synthesis of choline from ethanolamine may take place at three parallel pathways, where three consecutive N-methylation steps are carried out either on free bases, phospho-bases, or phosphatidyl-bases [PMID 11481443]. Although choline biosynthesis accommodates different pathways in plants, most of them share the enzymatic step forming phosphoethanolamine. The N-methylation, catalyzed by the phosphoethanolamine N-methyltransferase (PEAMT), is considered to be the committing step exerting a major control over flux throughout the pathway. It has been demonstrated that the PEAMT of spinach catalyzes all three N-methylations necessary to yield phosphocholine. The confirmed intermediates of this pathway have been determined as monomethyl- and dimethylphosphoethanolamine [PMID 10799484]. However, Weretilnyk and coworkers [PMID 12228655] argued that the N-methylation of those three steps may be exercised by two different enzymes as they found a different behavior of the enzyme(s) in response to different light settings. The pathway displayed (methylation pathway) represents the main biosynthetic route as found in the chenopods family. The N-methylation may also occur species-specific on the free-base level or the phosphatidyl-base level as shown for soybean, castor bean and barley. Consequently, it has been assumed that the reactions embedded in the nucleotide and methylation pathways may be two characteristics of one overall phosphoaminoalcohol pathway for the formation of phosphatidylcholine in plants. The further metabolic fate of phosphocholine is also species-specific. Phosphocholine can either be directly dephosphorylated to release choline as observed in spinach [PMID 12232019] or incorporated into phosphatidylcholine with the subsequent release of choline, as in tobacco [PMID 10806254]. It has also been suggested that the hydrolization of sinapine yielding sinapic acid and cholin (sinapate ester biosynthesis) may contribute to the content of free choline in plants. The biosynthesis of choline appears to be regulated by a feedback response of phosphocholine inhibiting its own synthesis by decreasing N-methyltransferase (PEAMT) activities involved in the pathway [PMID 10799484]. Pre-growth of carrot and soybean suspension cells as well as Lemna paucicostata in choline enriched culture medium caused a significant decrease of methylated derivatives of phosphoethanolamine. In contrast, the activity of PEAMT was considerably increased when plants were exposed to salt stress [PMID 10799484] [PMID 12232019], which is consistent with the high demand for choline as osmoprotectant precursor in such plants.
